L-homocysteine biosynthesis in Acetivibrio ethanolgignens

Class: Amino-acid biosynthesis. Proteins placed by automatic annotation (unreviewed entries).

Sub-pathway: L-homocysteine from S-adenosyl-L-homocysteine
Step 1 of 1: adenosylhomocysteinase (EC 3.13.2.1). Genes: ASU35_12860 (A0A0V8QEI7)
  S-adenosyl-L-homocysteine + H2O = L-homocysteine + adenosine [RHEA:21708]
